# Escherichia coli MSHS 133

Carbohydrate-active enzymes of this genome, by CAZy family (locus or protein name [GenBank protein]).
Taxonomy ID: 562
Lineage: cellular organisms; Bacteria; Pseudomonadati; Pseudomonadota; Gammaproteobacteria; Enterobacterales; Enterobacteriaceae; Escherichia
Glycoside Hydrolases (GH) in 44 proteins; GlycosylTransferases (GT) in 42 proteins; Carbohydrate Esterases (CE) in 5 proteins; Carbohydrate-Binding Modules (CBM) in 9 proteins

GH1
  FK544_06730 [QDJ60989.1]
  FK544_05735 [QDJ60804.1]
  FK544_25345 [QDJ64302.1]
GH2
  FK544_04710 (EbgA) [QDJ60618.1]
  FK544_19435 [QDJ63251.1]
  FK544_12720 (UidA) [QDJ62056.1]
GH3
  FK544_09340 (BglX) [QDJ61466.1]
  FK544_15235 (NagZ) [QDJ62500.1]
GH4
  FK544_12125 [QDJ61946.1]
  FK544_23200 (MelA) [QDJ63919.1]
GH8
  FK544_02430 (BcsZ) [QDJ60191.1]
GH13
  FK544_10900 (AmyA) [QDJ61724.1]
  FK544_22170 (TreC) [QDJ63734.1]
  FK544_14200 [QDJ62315.1]
  FK544_02175 (MalS) [QDJ60148.1]
GH23
  FK544_05405 (MltC) [QDJ64346.1]
  FK544_07355 (MltF) [QDJ61095.1]
  FK544_14880 (EmtA) [QDJ62435.1]
  FK544_21260 (SltY) [QDJ63570.1]
GH23+CBM50+CBM50
  FK544_20155 (MltD) [QDJ63368.1]
GH24
  FK544_13050 [QDJ62116.1]
  FK544_10505 [QDJ61656.1]
  FK544_17215 [QDJ62864.1]
GH25
  FK544_09505 [QDJ61497.1]
GH31
  FK544_01715 (YicI) [QDJ60062.1]
GH32
  FK544_08285 [QDJ61265.1]
GH37
  FK544_02490 (TreF) [QDJ60203.1]
  FK544_14830 [QDJ62426.1]
GH63
  FK544_04690 [QDJ60614.1]
GH65
  FK544_14165 (YcjT) [QDJ62308.1]
GH73
  FK544_15385 (FlgJ) [QDJ62528.1]
GH77
  FK544_03070 (MalQ) [QDJ60312.1]
GH102
  FK544_06215 (MltA) [QDJ60890.1]
GH103
  FK544_06805 (MltB) [QDJ61004.1]
GH104
  FK544_21515 [QDJ63619.1]
GH186
  FK544_15545 (MdoG) [QDJ64428.1]
  FK544_13835 [QDJ62252.1]
GHnc
  FK544_02180 [QDJ60149.1]
  FK544_00030 [QDJ59792.1]
  FK544_15295 (YceG) [QDJ62510.1]
GT1
  FK544_00490 (IroB) [QDJ59856.1]
GT2
  FK544_09805 [QDJ61552.1]
  FK544_01940 (WaaH) [QDJ60104.1]
  FK544_02420 (BcsA) [QDJ60189.1]
  FK544_15540 (MdoH) [QDJ62559.1]
  FK544_08750 (ArnC) [QDJ61355.1]
  FK544_09710 (WcaA) [QDJ61534.1]
  FK544_09730 (WcaE) [QDJ61538.1]
  FK544_19355 [QDJ63237.1]
GT4
  FK544_09870 [QDJ61560.1]
  FK544_01875 [QDJ60091.1]
  FK544_09785 (WcaL) [QDJ61548.1]
  FK544_09755 (WcaI) [QDJ61542.1]
GT5
  FK544_02965 (GlgA) [QDJ60292.1]
GT8
  FK544_01900 [QDJ60096.1]
  FK544_01890 [QDJ60094.1]
  FK544_01885 (WaaO) [QDJ60093.1]
GT9
  FK544_01915 (RfaC) [QDJ60099.1]
  FK544_01920 (RfaF) [QDJ60100.1]
  FK544_01870 (RfaQ) [QDJ60090.1]
GT19
  FK544_20305 (LpxB) [QDJ63392.1]
GT20
  FK544_11310 (OtsA) [QDJ61798.1]
GT25
  FK544_01905 [QDJ60097.1]
GT26
  FK544_24960 (RffM) [QDJ64235.1]
GT28
  FK544_20760 (MurG) [QDJ63480.1]
GT30
  FK544_01865 [QDJ60089.1]
GT35
  FK544_03065 (MalP) [QDJ60311.1]
  FK544_02970 [QDJ60293.1]
GT51
  FK544_04080 (MtgA) [QDJ60500.1]
  FK544_07555 (PbpC) [QDJ61133.1]
  FK544_03185 (MrcA) [QDJ60335.1]
  FK544_20470 (MrcB) [QDJ63423.1]
GT56
  FK544_24970 (RffT) [QDJ64237.1]
GT83
  FK544_08735 (ArnT) [QDJ61352.1]
GT100
  FK544_09840 [QDJ61557.1]
GT119
  FK544_18150 (MrdB) [QDJ63012.1]
  FK544_20765 (FtsW) [QDJ63481.1]
GT120
  FK544_24965 (WzyE) [QDJ64236.1]
GT121
  FK544_01910 [QDJ60098.1]
GT122
  FK544_09845 [QDJ61558.1]
GTnc
  FK544_18485 (NrfB) [QDJ63076.1]
  FK544_09720 (WcaC) [QDJ61536.1]
CE8
  FK544_17415 [QDJ62897.1]
CE9
  FK544_04430 (NagA) [QDJ60565.1]
  FK544_17980 (NagA) [QDJ62986.1]
CE11
  FK544_20730 (LpxC) [QDJ63474.1]
CEnc
  FK544_22000 [QDJ63706.1]
CBM5+CBM5+CBM5+CBM5+CBM5+GH18
  FK544_03455 (ChiA) [QDJ60386.1]
CBM34+GH13
  FK544_19175 (MalZ) [QDJ63204.1]
CBM48+GH13
  FK544_02955 (GlgX) [QDJ60290.1]
  FK544_02950 (GlgB) [QDJ60289.1]
CBM50
  FK544_05915 [QDJ60840.1]
  FK544_11515 (MepM) [QDJ61833.1]
  FK544_06985 (KbP) [QDJ61033.1]
  FK544_06570 (NlpD) [QDJ60958.1]